A KEGG organism pathway
Organism: Desulfotomaculum nigrificans (Prokaryotes > Bacteria > Clostridia > Desulfotomaculum)
The steps and any description are KEGG's general ones. This genome's genes are matched to them by orthology.
Only part of this genome's gene assignments is listed here.

[Genes]
  Desca_2087: hypothetical protein [K02851; EC 2.7.8.33, 2.7.8.35]
  Desca_2576: glycosyl transferase family 4 [K02851; EC 2.7.8.33, 2.7.8.35]

Name of this pathway: O-Antigen repeat unit biosynthesis - Desulfotomaculum nigrificans
KEGG pathway dca00542
Class: Metabolism > Glycan biosynthesis and metabolism
